Organism: Tripterygium wilfordii
Source: MapMan bin assignment (PLAZA 5.0)

Genes assigned to this bin (1):
- TWI59G1118

MapMan bin: Protein homeostasis > ubiquitin-proteasome system > N-degron pathways > Pro/N-degron pathway > GID ubiquitination complex > component RanBPM/GID1
Identifier: 19.2.1.3.1.1
Parent bin: Protein homeostasis > ubiquitin-proteasome system > N-degron pathways > Pro/N-degron pathway > GID ubiquitination complex
